Target: Anapc2
Organism: Rattus norvegicus (translated from human by orthology)
Identifier: F7EWF8

Regulation collected from pathway and interaction resources:
- A6IJG7 activates Anapc2 [CancerCellMap, HINT, NetPath, Wang; PMID 10500174, 12956947, 26083744, 27120157, 27259151, 27509861, 27522463, 31455778, 32307883, 33789095, 35271311, 37735619]
- Anapc1 activates Anapc2 [CancerCellMap, HINT, NetPath, Wang; PMID 10500174, 12956947, 26083744, 27120157, 27259151, 27509861, 27522463, 31455778, 32307883, 33789095, 35271311, 37735619]
- Fbxo5 inhibits Anapc2 [ACSN, DIP, HINT, IntAct; PMID 15279786, 17303408, 17660363, 18590585, 7575488, 23708001, 16921029, 26083744, 33961781, 35271311]
- A0A8I6AX32 activates Anapc2 [CancerCellMap, HINT, HPRD, NetPath, SPIKE, Wang; PMID 10500174, 16648845, 17443186, 20360068, 26083744, 35271311, 10922056, 17145710]
- Cdk1 (Cyclin-dependent kinase 1) activates Anapc2 [ACSN, Wang; PMID 12124778, 15279786, 15917306, 17303408, 17660363, 18590585, 19652693, 7575488]
- Bub1b inhibits Anapc2 [HINT, Wang; PMID 25852190, 27509861, 27522463, 32307883, 32707033, 33961781, 35271311]
- Cdc14a inhibits Anapc2 [ACSN, Wang; PMID 15279786, 17303408, 17660363, 18590585, 20144767, 7575488]
- Cdc20 (Cell division cycle protein 20 homolog) activates Anapc2 [HINT, HPRD, LMPID, Wang; PMID 27114510, 27509861, 32307883, 35271311, 9811605, 19026787]
- Fzr1 activates Anapc2 [CancerCellMap, Cui2007, HINT, HPRD, NetPath, Wang; PMID 10500174, 12956947, 26083744, 33961781, 35271311, 9811605]
- A0A8I6AE10 activates Anapc2 [CancerCellMap, HINT, NetPath, Wang; PMID 10500174, 26496610, 31455778, 33961781, 35271311]
- Anapc5 activates Anapc2 [CancerCellMap, HINT, NetPath, Wang; PMID 10500174, 12956947, 26083744, 33961781, 35271311]
- A6J196 activates Anapc2 [HINT, HPRD, NetPath, Wang; PMID 26083744, 35271311, 10922056, 10500174]
- Anapc10 activates Anapc2 [CancerCellMap, HINT, NetPath, Wang; PMID 10500174, 26083744, 33789095, 35271311]
- Cdc23 activates Anapc2 [CancerCellMap, HINT, NetPath, Wang; PMID 10500174, 26083744, 26496610, 35271311]
- LOC103692897 activates Anapc2 [HINT, HPRD, Wang; PMID 26083744, 33961781, 35271311, 10922056]
- Plk1 activates Anapc2 [ACSN, Wang; PMID 18931676, 19270156, 19622404, 19686080]
- A6I2H8 activates Anapc2 [HINT, Wang; PMID 26083744, 33961781, 35271311]
- Ccnb1 activates Anapc2 [HINT, Wang; PMID 20080579, 22193957]
- A6KF36 inhibits Anapc2 [HPRD, Wang; PMID 9637688]
- Signalling regulators without a cited paper, each activates Anapc2: A0A023IKC9, A0A8I5Y0U5, A0A8I5ZNE7, A0A8I5ZZN6, A0A8I6A8J5, A0A8I6ADL0, A6IDU4, A6JUD4, A6JWF9, A6K5A1, A6KDZ6, A6KLT8, Adrm1, Cdc14b, Chp1, Chp2, Ide, LOC120102456, Pomp, Ppp3ca, Ppp3cb, Ppp3cc, Ppp3r1, Psma1, Psma2, Psma3, Psma4, Psma5, Psma7, Psmb1, Psmb2, Psmb3, Psmb4, Psmb5, Psmb6, Psmb6l1, Psmb7, Psmb8, Psmc1, Psmc3, Psmc4, Psmc5, Psmd10, Psmd11, Psmd12, Psmd13, Psmd2, Psmd4, Psmd6, Psmd7, Psmd8, Psme1, Psme2, Psme3, Psme4, Psmf1, Rad23b, Slc10a2, Ube3a, Ube3c, Ubqln1, Ubxn1, Uchl5 [Wang]
- Signalling regulators without a cited paper, each inhibits Anapc2: A6JFS7, Bub3, Ccne1, Cdk2, Mad2l2 [Wang]
- Binding partners, no direction known: Anapc2 [CancerCellMap, HINT, NetPath; PMID 10500174, 31350353]; Smad2 [HPRD, SPIKE; PMID 15231748]; Ube2s [DIP, HINT, Wang; PMID 23708001, 25306918, 25306923, 37735619]; Wdr5 [HINT, HuRI; PMID 32076268]